Tetrahydrofolate biosynthesis in Longilinea arvoryzae

Class: Cofactor biosynthesis. Proteins placed by automatic annotation (unreviewed entries).

Sub-pathway: 2-amino-4-hydroxy-6-hydroxymethyl-7,8-dihydropteridine diphosphate from 7,8-dihydroneopterin triphosphate
Step 4 of 4: 2-amino-4-hydroxy-6-hydroxymethyldihydropteridine diphosphokinase (EC 2.7.6.3). Genes: LARV_02758 (A0A0S7BLC6), LARV_03189 (A0A0S7BN22)
  6-hydroxymethyl-7,8-dihydropterin + ATP = (7,8-dihydropterin-6-yl)methyl diphosphate + AMP + H(+) [RHEA:11412]
